Aminoacyl-tRNA biosynthesis in unclassified Clostridiales 2 (metagenomic species pangenome msp_1359)
Subsystem of Gut microbiome atlas model msp_1359, a genome-scale metabolic model of unclassified Clostridiales 2 (metagenomic species pangenome msp_1359). It holds 16 reactions.
The model file names no subsystems; reactions are grouped by the subsystem or pathway that their identifiers have in BiGG, VMH, KEGG or MetaCyc, so a group may be only a fragment of its pathway.

1. L-Tyrosine:tRNA(Tyr) ligase (AMP-forming) (rxn06280), EC 6.1.1.1
   ATP + H+ + L-Tyrosine + tRNA(Tyr) → PPi + AMP + L-Tyrosyl-tRNA(Tyr)  (cytosol)

2. L-Alanine:tRNA(Ala) ligase (AMP-forming) (rxn06300), EC 6.1.1.7
   ATP + L-Alanine + H+ + tRNA(Ala) → PPi + AMP + L-Alanyl-tRNA  (cytosol)

3. L-Arginine:tRNA(Arg) ligase (AMP-forming) (rxn06432), EC 6.1.1.19
   ATP + L-Arginine + H+ + tRNA(Arg) → PPi + AMP + L-Arginyl-tRNA  (cytosol)

4. L-Cysteine:tRNA(Cys) ligase (AMP-forming) (rxn06435), EC 6.1.1.16
   ATP + H+ + L-Cysteine + tRNA(Cys) → PPi + AMP + L-Cysteinyl-tRNA(Cys)  (cytosol)

5. Glycine:tRNA(Gly) ligase (AMP-forming) (rxn06438), EC 6.1.1.14
   ATP + Glycine + H+ + tRNA(Gly) → PPi + AMP + Glycyl-tRNA(Gly)  (cytosol)

6. L-Histidine:tRNA(His) ligase (AMP-forming) (rxn06439), EC 6.1.1.21
   ATP + H+ + L-Histidine + tRNA(His) → PPi + AMP + L-Histidyl-tRNA(His)  (cytosol)

7. L-Isoleucine:tRNA(Ile) ligase (AMP-forming) (rxn06440), EC 6.1.1.5
   ATP + H+ + L-Isoleucine + tRNA(Ile) → PPi + AMP + L-Isoleucyl-tRNA(Ile)  (cytosol)

8. L-Leucine:tRNA(Leu) ligase (AMP-forming) (rxn06441), EC 6.1.1.4
   ATP + H+ + L-Leucine + tRNA(Leu) → PPi + AMP + L-Leucyl-tRNA  (cytosol)

9. L-Methionine:tRNAMet ligase (AMP-forming) (rxn06443), EC 6.1.1.10
   ATP + L-Methionine + H+ + tRNA(Met) → PPi + AMP + L-Methionyl-tRNA  (cytosol)

10. L-Phenylalanine:tRNA(Ala) ligase (AMP-forming) (rxn06444), EC 6.1.1.20
   ATP + L-Phenylalanine + H+ + tRNA(Phe) → PPi + AMP + L-Phenylalanyl-tRNA(Phe)  (cytosol)

11. L-Proline:tRNA(Pro) ligase (AMP-forming) (rxn06445), EC 6.1.1.15
   ATP + H+ + L-Proline + tRNA(Pro) → PPi + AMP + L-Prolyl-tRNA(Pro)  (cytosol)

12. L-Serine:tRNA(Ser) ligase (AMP-forming) (rxn06446), EC 6.1.1.11
   ATP + L-Serine + tRNA(Ser) → PPi + AMP + L-Seryl-tRNA(Ser)  (cytosol)

13. L-Threonine:tRNA(Thr) ligase (AMP-forming) (rxn06447), EC 6.1.1.3
   ATP + L-Threonine + tRNA(Thr) → PPi + AMP + L-Threonyl-tRNA(Thr)  (cytosol)

14. L-Tryptophan -tRNA(Trp) ligase (AMP-forming) (rxn06448), EC 6.1.1.2
   ATP + L-Tryptophan + H+ + tRNA(Trp) → PPi + AMP + L-Tryptophanyl-tRNA(Trp)  (cytosol)

15. L-Valine:tRNAVal ligase (AMP-forming) (rxn06449), EC 6.1.1.9
   ATP + H+ + L-Valine + tRNA(Val) → PPi + AMP + L-Valyl-tRNA(Val)  (cytosol)

16. L-Aspartate:tRNA(Asp) ligase (AMP-forming) (rxn06936), EC 6.1.1.12, 6.1.1.23
   ATP + L-Aspartate + H+ + tRNA(Asp) → PPi + AMP + L-Aspartyl-tRNA(Asp)  (cytosol)